UBLCP1: predicted functional interactions
Reactome functional interaction network. Organism: Homo sapiens.

UBLCP1 has a predicted functional interaction (classifier score) with PSMD2 (0.91).